# Protein homeostasis > protein quality control > cytosolic  Hsp70 chaperone system > nucleotide exchange factor (BAG)

Organism: Pisum sativum
Source: MapMan bin assignment (PLAZA 5.0)

Genes assigned to this bin (7):
Psat1g102960, Psat1g191720, Psat3g125600, Psat4g002320, Psat4g067200, Psat6g200120, Psat7g243240

Identifier: 19.1.5.4
Parent bin: Protein homeostasis > protein quality control > cytosolic  Hsp70 chaperone system
